9755 (GEMsforTrophicLevels): Cholesterol biosynthesis 3 (Kandustch-Russell pathway)
Organism: Physeter macrocephalus
14 reactions and 8 genes.

reaction | equation | compartment | EC | gene rule | PMID
HMR_1535 | H+ + lanosterol + NADPH → 24,25-dihydrolanosterol + NADP+ | cytosol | 1.3.1.72 | DHCR24 | -
HMR_1536: Sterol 14Alpha-Demethylase | 24,25-dihydrolanosterol + H+ + NADPH + O2 → 4,4-dimethyl-14alpha-hydroxymethyl-5alpha-cholesta-8-en-3beta-ol + H2O + NADP+ | cytosol | 1.14.13.70 | CYP51A1 | -
HMR_1538: Sterol 14Alpha-Demethylase | 4,4-dimethyl-14alpha-hydroxymethyl-5alpha-cholesta-8-en-3beta-ol + H+ + NADPH + O2 → 4,4-dimethyl-14alpha-formyl-5alpha-cholesta-8-en-3beta-ol + 2 H2O + NADP+ | cytosol | 1.14.13.70 | CYP51A1 | -
HMR_1539: Sterol 14Alpha-Demethylase | 4,4-dimethyl-14alpha-formyl-5alpha-cholesta-8-en-3beta-ol + NADPH + O2 → 4,4-dimethyl-5alpha-cholesta-8,14-dien-3-beta-ol + formate + H2O + NADP+ | cytosol | 1.14.13.70 | CYP51A1 | -
HMR_1540: Delta14-Sterol Reductase | 4,4-dimethyl-5alpha-cholesta-8,14-dien-3-beta-ol + H+ + NADPH → 4,4-dimethyl-5alpha-cholesta-8-en-3-beta-ol + NADP+ | cytosol | 1.3.1.70 | LBR or TM7SF2 | 11111101
HMR_1543: Methylsterol Monooxygenase | 4,4-dimethyl-5alpha-cholesta-8-en-3-beta-ol + H+ + NADPH + O2 → 4alpha-hydroxymethyl-4beta-methyl-5alpha-cholesta-8-en-3beta-ol + H2O + NADP+ | cytosol | 1.14.13.72 | MSMO1 or FAXDC2 | -
HMR_1544: Methylsterol Monooxygenase | 4alpha-hydroxymethyl-4beta-methyl-5alpha-cholesta-8-en-3beta-ol + H+ + NADPH + O2 → 4alpha-formyl-4beta-methyl-5alpha-cholesta-8-en-3beta-ol + 2 H2O + NADP+ | cytosol | 1.14.13.72 | MSMO1 or FAXDC2 | -
HMR_1545: Methylsterol Monooxygenase | 4alpha-formyl-4beta-methyl-5alpha-cholesta-8-en-3beta-ol + H+ + NADPH + O2 → 4alpha-carboxy-4beta-methyl-5alpha-cholesta-8-en-3beta-ol + H2O + NADP+ | cytosol | 1.14.13.72 | MSMO1 or FAXDC2 | -
HMR_1546: 3Beta-Hydroxysteroid-4Alpha-Carboxylate 3-Dehydrogenase (Decarboxylating) | 4alpha-carboxy-4beta-methyl-5alpha-cholesta-8-en-3beta-ol + NADP+ → 4alpha-methyl-5alpha-cholesta-8-en-3-one + CO2 + H+ + NADPH | cytosol | 1.1.1.170 | NSDHL | -
HMR_1548: Methylsterol Monooxygenase | 4alpha-methyl-cholesta-8-enol + H+ + NADPH + O2 → 4alpha-hydroxymethyl-5alpha-cholesta-8-en-3beta-ol + H2O + NADP+ | cytosol | 1.14.13.72 | MSMO1 or FAXDC2 | -
HMR_1549: Methylsterol Monooxygenase | 4alpha-hydroxymethyl-5alpha-cholesta-8-en-3beta-ol + H+ + NADPH + O2 → 4alpha-formyl-5alpha-cholesta-8-en-3beta-ol + 2 H2O + NADP+ | cytosol | 1.14.13.72 | MSMO1 or FAXDC2 | -
HMR_1550: Methylsterol Monooxygenase | 4alpha-formyl-5alpha-cholesta-8-en-3beta-ol + H+ + NADPH + O2 → 4alpha-carboxy-5alpha-cholesta-8-en-3beta-ol + H2O + NADP+ | cytosol | 1.14.13.72 | MSMO1 or FAXDC2 | -
HMR_1551: 3Beta-Hydroxysteroid-4Alpha-Carboxylate 3-Dehydrogenase (Decarboxylating) | 4alpha-carboxy-5alpha-cholesta-8-en-3beta-ol + NADP+ → 5alpha-cholesta-8-en-3-one + CO2 + H+ + NADPH | cytosol | 1.1.1.170 | NSDHL | -
HMR_1553 | cholestenol → lathosterol | cytosol | 5.3.3.5 | ENSPCTG00005007244 | 11111101, 12133002, 4475632, 5810070